A KEGG organism pathway
Organism: Halococcus dombrowskii (Prokaryotes > Archaea > Methanobacteriota > Halococcus)
The steps and any description are KEGG's general ones. This genome's genes are matched to them by orthology.

Reactions
  3-[(3aS,4S,5R,7aS)-5-Hydroxy-7a-methyl-1-oxooctahydro-1H-inden-4-yl]-3-oxopropanoyl-CoA => Acetyl-CoA + (3aS,4S,5R,7aS)-5-Hydroxy-7a-methyl-1-oxooctahydro-1H-indene-4-carboxyl-CoA. 3-[(3aS,4S,5R,7aS)-5-Hydroxy-7a-methyl-1-oxooctahydro-1H-inden-4-yl]-3-oxopropanoyl-CoA + CoA <=> (3aS,4S,5R,7aS)-5-Hydroxy-7a-methyl-1-oxooctahydro-1H-indene-4-carboxyl-CoA + Acetyl-CoA (R13479, EC 2.3.1.16). Catalysed by acetyl-CoA acyltransferase: MUK72_03355, MUK72_06070, MUK72_10050.
  9-Carboxy-6-methyl-3,7-dioxononanoyl-CoA => Acetyl-CoA + 7-Carboxy-4-methyl-5-oxoheptanoyl-CoA. 9-Carboxy-6-methyl-3,7-dioxononanoyl-CoA + CoA <=> 7-Carboxy-4-methyl-5-oxoheptanoyl-CoA + Acetyl-CoA (R13483, EC 2.3.1.16). Catalysed by acetyl-CoA acyltransferase: MUK72_03355, MUK72_06070, MUK72_10050.
  (25R)-3-Oxocholest-4-en-26-oyl-CoA <=> (25S)-3-Oxocholest-4-en-26-oyl-CoA (R13462, EC 5.1.99.4). Catalysed by alpha-methylacyl-CoA racemase: MUK72_08845, MUK72_17215.
  3,24-Dioxocholest-4-en-26-oyl-CoA => Propanoyl-CoA + 3-Oxochol-4-en-24-oyl-CoA. 3,24-Dioxocholest-4-en-26-oyl-CoA + CoA <=> 3-Oxochol-4-en-24-oyl-CoA + Propanoyl-CoA (R13467, EC 2.3.1.16). Catalysed by acetyl-CoA acyltransferase: MUK72_03355, MUK72_06070, MUK72_10050.
  3,22-Dioxochol-4-en-24-oyl-CoA => Acetyl-CoA + 3-Oxopregnene-20-carboxyl-CoA. 3,22-Dioxochol-4-en-24-oyl-CoA + CoA <=> 3-Oxopregnene-20-carboxyl-CoA + Acetyl-CoA (R13471, EC 2.3.1.16). Catalysed by acetyl-CoA acyltransferase: MUK72_03355, MUK72_06070, MUK72_10050.

Name of this pathway: Steroid degradation - Halococcus dombrowskii
KEGG pathway hdo00984
Class: Metabolism > Xenobiotics biodegradation and metabolism
